Acetyl-CoA biosynthesis in Tsukamurella conjunctivitidis

Class: Metabolic intermediate biosynthesis. Proteins placed by automatic annotation (unreviewed entries).

Sub-pathway: acetyl-CoA from acetate
Step 1 of 2: acetate kinase (EC 2.7.2.1). Genes: ackA (FK530_01230, A0A5C5S4V0)
  acetate + ATP = acetyl phosphate + ADP [RHEA:11352]
Step 2 of 2: phosphate acetyltransferase (EC 2.3.1.8). Genes: FK530_01225 (A0A5C5S7V7)
  acetyl-CoA + phosphate = acetyl phosphate + CoA [RHEA:19521]
